Pathway: Fluorobenzoate degradation - Hahella aquimaris
KEGG pathway hahh00364
Organism: Hahella aquimaris (Prokaryotes > Bacteria > other Gammaproteobacteria > Hahella)
Projected from a reference pathway through KEGG orthologs, so not all of it need apply to this organism.
Class: Metabolism > Xenobiotics biodegradation and metabolism

Reactions
* 5-Fluoromuconolactone => 2-Maleylacetate. 5-Fluoromuconolactone + H2O <=> 2-Maleylacetate + Hydrofluoric acid (R08120, EC 3.1.1.45). Catalysed by carboxymethylenebutenolidase: O5O45_24785.
* 4-Fluoromuconolactone => 2-Maleylacetate. 4-Fluoromuconolactone + H2O <=> 2-Maleylacetate + Hydrofluoric acid (R08121, EC 3.1.1.45). Catalysed by carboxymethylenebutenolidase: O5O45_24785.
